A KEGG organism pathway
Organism: Paracoccus marcusii (Prokaryotes > Bacteria > Alphaproteobacteria > Paracoccus)
Derived from the reference map by orthology, which does not show that the pathway is active here.

[Reactions]
- Homogentisate => 4-Maleylacetoacetate. Homogentisate + Oxygen <=> 4-Maleylacetoacetate (R02519, EC 1.13.11.5). Catalysed by homogentisate 1,2-dioxygenase: hmgA (CP157_03441).
- 4-Fumarylacetoacetate => Fumarate + Acetoacetate. Acetoacetate + Fumarate <=> 4-Fumarylacetoacetate + H2O (R01364, EC 3.7.1.2). Catalysed by fumarylacetoacetase: CP157_03442.
- Acrylamide => Acrylic acid. Acrylic acid + Ammonia <=> Acrylamide + H2O (R05551, EC 3.5.1.4). Catalysed by amidase: cnbH_2 (CP157_01054), aam_2 (CP157_03294).
- 3-Vinylcatechol => 2-Hydroxy-6-oxoocta-2,4,7-trienoate. 3-Vinylcatechol + Oxygen <=> 2-Hydroxy-6-oxoocta-2,4,7-trienoate (R05404, EC 1.13.11.2). Catalysed by catechol 2,3-dioxygenase: catE (CP157_02989).
- 2-Phenylacetamide => Phenylacetic acid. 2-Phenylacetamide + H2O <=> Phenylacetic acid + Ammonia (R02540, EC 3.5.1.4). Catalysed by amidase: cnbH_2, aam_2.

This pathway is Styrene degradation - Paracoccus marcusii.
KEGG pathway pmau00643
Class: Metabolism > Xenobiotics biodegradation and metabolism
